Clusters of the STRING functional association network
Organism: Campylobacter coli

Mixed, incl. A nuclease family of the HNH/ENDO VII superfamily with conserved AHH, and Infection with Mycobacterium tuberculosis: ALU99937.1 (Hypothetical protein); ALU99938.1 (Hypothetical protein); ALU99939.1 (Hypothetical protein); ALU99940.1 (Hypothetical protein); ALU99941.1 (Hypothetical protein)
Mixed, incl. Secretion, and Phage tail baseplate hub (GPD): ALU99887.1 (Hypothetical protein); ALU99888.1 (Intracellular multiplication and macrophage-killing protein); hcpA (Major exported protein); ALU99890.1 (Hypothetical protein); ALU99891.1 (Hypothetical protein); ALU99892.1 (Type VI secretion lipoprotein); ALU99893.1 (Hypothetical protein); ALU99894.1 (Hypothetical protein); ALU99895.1 (Hypothetical protein); ALU99896.1 (Gene 25-like lysozyme); ALU99897.1 (Hypothetical protein); ALU99898.1 (Hypothetical protein); ALU99899.1 (Phage-related baseplate assembly protein); ALU99900.1 (Ankyrin repeats (3 copies)); ALU99901.1 (Hypothetical protein); ALU99902.1 (Ankyrin repeats (3 copies)); ALU99903.1 (Hypothetical protein); ALU99904.1 (Hypothetical protein); ALU99905.1 (Hypothetical protein); ALU99906.1 (Hypothetical protein); ALU99907.1 (Hypothetical protein); ALU99908.1 (Hypothetical protein); ALU99911.1 (Hypothetical protein); ALU99912.1 (Hypothetical protein); ALU99913.1 (Hypothetical protein); ALU99914.1 (Hypothetical protein); ALU99915.1 (Hypothetical protein); ALU99944.1 (Phage-related baseplate assembly protein)
Secretion, and Phage tail baseplate hub (GPD): ALU99888.1 (Intracellular multiplication and macrophage-killing protein); hcpA (Major exported protein); ALU99890.1 (Hypothetical protein); ALU99891.1 (Hypothetical protein); ALU99894.1 (Hypothetical protein); ALU99895.1 (Hypothetical protein); ALU99897.1 (Hypothetical protein); ALU99898.1 (Hypothetical protein); ALU99899.1 (Phage-related baseplate assembly protein); ALU99915.1 (Hypothetical protein); ALU99944.1 (Phage-related baseplate assembly protein)
Secretion: ALU99890.1 (Hypothetical protein); ALU99891.1 (Hypothetical protein); ALU99894.1 (Hypothetical protein); ALU99895.1 (Hypothetical protein); ALU99897.1 (Hypothetical protein); ALU99898.1 (Hypothetical protein)
Mixed, incl. A nuclease family of the HNH/ENDO VII superfamily with conserved AHH, and Ankyrin repeats: ALU99900.1 (Ankyrin repeats (3 copies)); ALU99901.1 (Hypothetical protein); ALU99902.1 (Ankyrin repeats (3 copies)); ALU99903.1 (Hypothetical protein); ALU99904.1 (Hypothetical protein); ALU99905.1 (Hypothetical protein); ALU99906.1 (Hypothetical protein); ALU99907.1 (Hypothetical protein); ALU99908.1 (Hypothetical protein); ALU99911.1 (Hypothetical protein); ALU99912.1 (Hypothetical protein); ALU99913.1 (Hypothetical protein); ALU99914.1 (Hypothetical protein)
Mixed, incl. Ankyrin repeats, and A nuclease family of the HNH/ENDO VII superfamily with conserved AHH: ALU99900.1 (Ankyrin repeats (3 copies)); ALU99901.1 (Hypothetical protein); ALU99902.1 (Ankyrin repeats (3 copies)); ALU99903.1 (Hypothetical protein); ALU99904.1 (Hypothetical protein); ALU99905.1 (Hypothetical protein); ALU99906.1 (Hypothetical protein)
Mixed, incl. A nuclease family of the HNH/ENDO VII superfamily with conserved AHH, and Infection with Mycobacterium tuberculosis: ALU99907.1 (Hypothetical protein); ALU99908.1 (Hypothetical protein); ALU99911.1 (Hypothetical protein); ALU99912.1 (Hypothetical protein); ALU99913.1 (Hypothetical protein); ALU99914.1 (Hypothetical protein)
Mixed, incl. Protein of unknown function (DUF2920), and Haemagglutination activity domain: ALU99012.1 (Hypothetical protein); ALU99014.1 (Hypothetical protein); ALU99015.1 (Hypothetical protein); ALU99016.1 (Hypothetical protein); ALU99017.1 (Hypothetical protein); hxuA (Heme/hemopexin-binding protein precursor); ALU99104.1 (Hypothetical protein); ALU99105.1 (Hypothetical protein); hxuB (Heme/hemopexin transporter protein HuxB precursor); ALU99108.1 (Hypothetical protein)
Mixed, incl. Haemagglutination activity domain, and Haemolysin activator HlyB, C-terminal: hxuA (Heme/hemopexin-binding protein precursor); ALU99104.1 (Hypothetical protein); ALU99105.1 (Hypothetical protein); hxuB (Heme/hemopexin transporter protein HuxB precursor); ALU99108.1 (Hypothetical protein)
Mixed, incl. Arginine and proline metabolism, and Protein carrier chaperone: mnmG (tRNA uridine 5-carboxymethylaminomethyl modification enzyme MnmG); rsmG (Ribosomal RNA small subunit methyltransferase G); ALU99448.1 (N-carbamoyl-D-amino acid hydrolase); fieF (Ferrous-iron efflux pump FieF); aguA (Agmatine deiminase); ALU99451.1 (Heat-inducible protein); djlA_2 (DnaJ-like protein DjlA); mnmE (tRNA modification GTPase MnmE); ALU99457.1 (Hypothetical protein); yidC (Membrane protein insertase YidC); yidD (Putative membrane protein insertion efficiency factor); rnpA (Ribonuclease P protein component); ALU99462.1 (Acetyltransferase (GNAT) family protein); ALU99463.1 (Uracil DNA glycosylase superfamily protein); speA (Biosynthetic arginine decarboxylase)
Protein of unknown function (DUF2920): ALU99012.1 (Hypothetical protein); ALU99014.1 (Hypothetical protein); ALU99015.1 (Hypothetical protein); ALU99016.1 (Hypothetical protein); ALU99017.1 (Hypothetical protein)
Mixed, incl. Protein carrier chaperone, and RNA (guanine-N7)-methylation: mnmG (tRNA uridine 5-carboxymethylaminomethyl modification enzyme MnmG); rsmG (Ribosomal RNA small subunit methyltransferase G); djlA_2 (DnaJ-like protein DjlA); mnmE (tRNA modification GTPase MnmE); ALU99457.1 (Hypothetical protein); yidC (Membrane protein insertase YidC); yidD (Putative membrane protein insertion efficiency factor); rnpA (Ribonuclease P protein component); ALU99462.1 (Acetyltransferase (GNAT) family protein); ALU99463.1 (Uracil DNA glycosylase superfamily protein)
Mostly uncharacterized, incl. Biological process involved in interspecies interaction between organisms, and Cell death: ALV00388.1 (Phage late control gene D protein (GPD)); ALV00389.1 (Phage Tail Protein X); ALV00390.1 (Phage P2 GpU); ALV00405.1 (Phage-related baseplate assembly protein); ALV00407.1 (Gene 25-like lysozyme); ALV00408.1 (Baseplate J-like protein); ALV00409.1 (Phage tail protein (Tail_P2_I)); ALV00410.1 (Hypothetical protein); ALV00415.1 (Phage tail sheath protein); ALV00416.1 (Phage tail tube protein FII); ALV00418.1 (Hypothetical protein); ALV00419.1 (Phage-related minor tail protein); ALV00420.1 (Phage virion morphogenesis family protein); dpnM_1 (Modification methylase DpnIIA); dpnM_2 (Modification methylase DpnIIA); ALV00518.1 (Phage virion morphogenesis family protein); ALV00519.1 (Phage-related minor tail protein); ALV00520.1 (Hypothetical protein); ALV00521.1 (Hypothetical protein); ALV00522.1 (Phage tail tube protein FII); ALV00523.1 (Phage tail sheath protein); ALV00524.1 (Hypothetical protein); ALV00525.1 (Hypothetical protein); ALV00526.1 (Hypothetical protein); ALV00527.1 (Hypothetical protein); ALV00528.1 (Hypothetical protein); ALV00529.1 (Phage tail protein (Tail_P2_I)); ALV00530.1 (Baseplate J-like protein); ALV00531.1 (Gene 25-like lysozyme); ALV00532.1 (Hypothetical protein); ALV00533.1 (Phage-related baseplate assembly protein); ALV00534.1 (Hypothetical protein); ALV00536.1 (Hypothetical protein); ALV00537.1 (Hypothetical protein); ALV00538.1 (Peptidase M15); ALV00539.1 (Hypothetical protein); ALV00540.1 (Mu-like prophage I protein); ALV00541.1 (Hypothetical protein); ALV00542.1 (Hypothetical protein); ALV00543.1 (Hypothetical protein); ALV00544.1 (Putative ATPase subunit of terminase (gpP-like)); ALV00545.1 (Terminase-like family protein); ALV00546.1 (Hypothetical protein); ALV00547.1 (Phage Mu protein F like protein); ALV00548.1 (Phage P2 GpU); ALV00549.1 (Phage Tail Protein X); ALV00550.1 (Phage late control gene D protein (GPD))
Mostly uncharacterized, incl. Biological process involved in interspecies interaction between organisms, and Cell death: ALV00388.1 (Phage late control gene D protein (GPD)); ALV00389.1 (Phage Tail Protein X); ALV00390.1 (Phage P2 GpU); ALV00405.1 (Phage-related baseplate assembly protein); ALV00407.1 (Gene 25-like lysozyme); ALV00408.1 (Baseplate J-like protein); ALV00409.1 (Phage tail protein (Tail_P2_I)); ALV00410.1 (Hypothetical protein); ALV00415.1 (Phage tail sheath protein); ALV00416.1 (Phage tail tube protein FII); ALV00521.1 (Hypothetical protein); ALV00522.1 (Phage tail tube protein FII); ALV00523.1 (Phage tail sheath protein); ALV00524.1 (Hypothetical protein); ALV00525.1 (Hypothetical protein); ALV00526.1 (Hypothetical protein); ALV00527.1 (Hypothetical protein); ALV00528.1 (Hypothetical protein); ALV00529.1 (Phage tail protein (Tail_P2_I)); ALV00530.1 (Baseplate J-like protein); ALV00531.1 (Gene 25-like lysozyme); ALV00532.1 (Hypothetical protein); ALV00533.1 (Phage-related baseplate assembly protein); ALV00534.1 (Hypothetical protein); ALV00536.1 (Hypothetical protein); ALV00537.1 (Hypothetical protein); ALV00538.1 (Peptidase M15); ALV00539.1 (Hypothetical protein); ALV00540.1 (Mu-like prophage I protein); ALV00541.1 (Hypothetical protein); ALV00542.1 (Hypothetical protein); ALV00543.1 (Hypothetical protein); ALV00544.1 (Putative ATPase subunit of terminase (gpP-like)); ALV00545.1 (Terminase-like family protein); ALV00546.1 (Hypothetical protein); ALV00547.1 (Phage Mu protein F like protein); ALV00548.1 (Phage P2 GpU); ALV00549.1 (Phage Tail Protein X); ALV00550.1 (Phage late control gene D protein (GPD))
Mixed, incl. Cell death, and Virion attachment to host cell: ALV00388.1 (Phage late control gene D protein (GPD)); ALV00405.1 (Phage-related baseplate assembly protein); ALV00407.1 (Gene 25-like lysozyme); ALV00408.1 (Baseplate J-like protein); ALV00409.1 (Phage tail protein (Tail_P2_I)); ALV00410.1 (Hypothetical protein); ALV00415.1 (Phage tail sheath protein); ALV00416.1 (Phage tail tube protein FII); ALV00522.1 (Phage tail tube protein FII); ALV00523.1 (Phage tail sheath protein); ALV00528.1 (Hypothetical protein); ALV00529.1 (Phage tail protein (Tail_P2_I)); ALV00530.1 (Baseplate J-like protein); ALV00531.1 (Gene 25-like lysozyme); ALV00533.1 (Phage-related baseplate assembly protein); ALV00550.1 (Phage late control gene D protein (GPD))
Protein carrier chaperone, and Heat shock protein binding: djlA_2 (DnaJ-like protein DjlA); ALU99457.1 (Hypothetical protein); yidC (Membrane protein insertase YidC); yidD (Putative membrane protein insertion efficiency factor); rnpA (Ribonuclease P protein component)
Mixed, incl. Cell death, and Translation initiation factor activity: ALV00405.1 (Phage-related baseplate assembly protein); ALV00407.1 (Gene 25-like lysozyme); ALV00408.1 (Baseplate J-like protein); ALV00409.1 (Phage tail protein (Tail_P2_I)); ALV00415.1 (Phage tail sheath protein)
Mixed, incl. Cell death, and Baseplate wedge protein gp25: ALV00523.1 (Phage tail sheath protein); ALV00529.1 (Phage tail protein (Tail_P2_I)); ALV00530.1 (Baseplate J-like protein); ALV00531.1 (Gene 25-like lysozyme); ALV00533.1 (Phage-related baseplate assembly protein)
Mostly uncharacterized, incl. Protein maturation, and Peptidoglycan turnover: ALV00521.1 (Hypothetical protein); ALV00524.1 (Hypothetical protein); ALV00525.1 (Hypothetical protein); ALV00526.1 (Hypothetical protein); ALV00527.1 (Hypothetical protein); ALV00532.1 (Hypothetical protein); ALV00534.1 (Hypothetical protein); ALV00536.1 (Hypothetical protein); ALV00537.1 (Hypothetical protein); ALV00538.1 (Peptidase M15); ALV00539.1 (Hypothetical protein); ALV00540.1 (Mu-like prophage I protein); ALV00541.1 (Hypothetical protein); ALV00542.1 (Hypothetical protein); ALV00543.1 (Hypothetical protein); ALV00544.1 (Putative ATPase subunit of terminase (gpP-like)); ALV00545.1 (Terminase-like family protein); ALV00546.1 (Hypothetical protein); ALV00547.1 (Phage Mu protein F like protein)
Mixed, incl. Elongator protein 3, MiaB family, Radical SAM, and Transmembrane transporter activity: ALV00524.1 (Hypothetical protein); ALV00525.1 (Hypothetical protein); ALV00526.1 (Hypothetical protein); ALV00527.1 (Hypothetical protein); ALV00532.1 (Hypothetical protein); ALV00534.1 (Hypothetical protein)
Mixed, incl. Protein splicing, and Proteolysis: ALV00540.1 (Mu-like prophage I protein); ALV00543.1 (Hypothetical protein); ALV00544.1 (Putative ATPase subunit of terminase (gpP-like)); ALV00545.1 (Terminase-like family protein); ALV00546.1 (Hypothetical protein); ALV00547.1 (Phage Mu protein F like protein)
Mostly uncharacterized, incl. Protein maturation, and Peptidoglycan turnover: ALV00391.1 (Phage Mu protein F like protein); ALV00392.1 (Hypothetical protein); ALV00393.1 (Terminase-like family protein); ALV00394.1 (Putative ATPase subunit of terminase (gpP-like)); ALV00395.1 (Hypothetical protein); ALV00396.1 (Hypothetical protein); ALV00397.1 (Hypothetical protein); ALV00398.1 (Mu-like prophage I protein); ALV00399.1 (Hypothetical protein); ALV00400.1 (Peptidase M15); ALV00401.1 (Hypothetical protein); ALV00402.1 (Hypothetical protein); ALV00404.1 (Hypothetical protein); ALV00406.1 (Hypothetical protein); ALV00411.1 (Hypothetical protein); ALV00412.1 (Hypothetical protein); ALV00413.1 (Hypothetical protein); ALV00414.1 (Hypothetical protein); ALV00417.1 (Hypothetical protein)
Mixed, incl. Protein maturation, and Transmembrane transporter activity: ALV00404.1 (Hypothetical protein); ALV00406.1 (Hypothetical protein); ALV00411.1 (Hypothetical protein); ALV00412.1 (Hypothetical protein); ALV00413.1 (Hypothetical protein); ALV00414.1 (Hypothetical protein)
Mixed, incl. Protein splicing, and Proteolysis: ALV00391.1 (Phage Mu protein F like protein); ALV00392.1 (Hypothetical protein); ALV00393.1 (Terminase-like family protein); ALV00394.1 (Putative ATPase subunit of terminase (gpP-like)); ALV00395.1 (Hypothetical protein); ALV00398.1 (Mu-like prophage I protein)
Mostly uncharacterized, incl. YopX protein, and AAA domain: ALV00553.1 (Hypothetical protein); ALV00554.1 (Hypothetical protein); ALV00555.1 (Hypothetical protein); ALV00556.1 (Hypothetical protein); ALV00557.1 (Hypothetical protein); ALV00558.1 (YopX protein); ALV00559.1 (Hypothetical protein); ALV00560.1 (YopX protein); ALV00561.1 (Hypothetical protein); ALV00562.1 (Hypothetical protein); ALV00563.1 (Bacteriophage Mu Gam like protein); ALV00564.1 (Hypothetical protein); ALV00565.1 (Hypothetical protein); ALV00566.1 (Sigma-70, region 4); ALV00567.1 (Hypothetical protein); ALV00568.1 (Integrase core domain protein); ALV00569.1 (Hypothetical protein); ALV00570.1 (DNA polymerase V subunit UmuD); ALV00571.1 (Hypothetical protein); sbmA (Peptide antibiotic transporter SbmA)
Mixed, incl. YopX protein, and Bacteriophage Mu Gam like protein: ALV00553.1 (Hypothetical protein); ALV00554.1 (Hypothetical protein); ALV00555.1 (Hypothetical protein); ALV00556.1 (Hypothetical protein); ALV00557.1 (Hypothetical protein); ALV00558.1 (YopX protein); ALV00559.1 (Hypothetical protein); ALV00560.1 (YopX protein); ALV00561.1 (Hypothetical protein); ALV00562.1 (Hypothetical protein); ALV00563.1 (Bacteriophage Mu Gam like protein)
Mixed, incl. YopX protein, and Bacteriophage Mu Gam like protein: ALV00558.1 (YopX protein); ALV00559.1 (Hypothetical protein); ALV00560.1 (YopX protein); ALV00561.1 (Hypothetical protein); ALV00562.1 (Hypothetical protein); ALV00563.1 (Bacteriophage Mu Gam like protein)
Mixed, incl. 5-3 DNA helicase activity: ALV00553.1 (Hypothetical protein); ALV00554.1 (Hypothetical protein); ALV00555.1 (Hypothetical protein); ALV00556.1 (Hypothetical protein); ALV00557.1 (Hypothetical protein)
Mixed, incl. AAA domain, and Mu transposase, C-terminal: ALV00565.1 (Hypothetical protein); ALV00566.1 (Sigma-70, region 4); ALV00567.1 (Hypothetical protein); ALV00568.1 (Integrase core domain protein); ALV00569.1 (Hypothetical protein)
Mostly uncharacterized, incl. Mu transposase, C-terminal, and Transposition, DNA-mediated: ALV00367.1 (Hypothetical protein); ALV00368.1 (DNA polymerase V subunit UmuD); ALV00369.1 (Hypothetical protein); ALV00370.1 (Integrase core domain protein); ALV00371.1 (Hypothetical protein); ALV00372.1 (Sigma-70, region 4); ALV00373.1 (Hypothetical protein); ALV00374.1 (Hypothetical protein); ALV00375.1 (Bacteriophage Mu Gam like protein); ALV00376.1 (Hypothetical protein); ALV00377.1 (Hypothetical protein); ALV00378.1 (YopX protein); ALV00379.1 (Hypothetical protein); ALV00380.1 (YopX protein); ALV00381.1 (Hypothetical protein); ALV00382.1 (Hypothetical protein); ALV00383.1 (Hypothetical protein); ALV00384.1 (Hypothetical protein); ALV00385.1 (Hypothetical protein)
Mostly uncharacterized, incl. Bacteriophage Mu Gam like protein, and 5-3 DNA helicase activity: ALV00375.1 (Bacteriophage Mu Gam like protein); ALV00376.1 (Hypothetical protein); ALV00377.1 (Hypothetical protein); ALV00378.1 (YopX protein); ALV00379.1 (Hypothetical protein); ALV00380.1 (YopX protein); ALV00381.1 (Hypothetical protein); ALV00382.1 (Hypothetical protein); ALV00383.1 (Hypothetical protein); ALV00384.1 (Hypothetical protein); ALV00385.1 (Hypothetical protein)
Mostly uncharacterized, incl. Bacteriophage Mu Gam like protein: ALV00375.1 (Bacteriophage Mu Gam like protein); ALV00376.1 (Hypothetical protein); ALV00377.1 (Hypothetical protein); ALV00378.1 (YopX protein); ALV00379.1 (Hypothetical protein); ALV00380.1 (YopX protein)
Polyamine biosynthetic process, and Cation efflux family: ALU99448.1 (N-carbamoyl-D-amino acid hydrolase); fieF (Ferrous-iron efflux pump FieF); aguA (Agmatine deiminase); ALU99451.1 (Heat-inducible protein); speA (Biosynthetic arginine decarboxylase)
Mixed, incl. 5-3 DNA helicase activity: ALV00381.1 (Hypothetical protein); ALV00382.1 (Hypothetical protein); ALV00383.1 (Hypothetical protein); ALV00384.1 (Hypothetical protein); ALV00385.1 (Hypothetical protein)
Mixed, incl. Mu transposase, C-terminal, and Transposition, DNA-mediated: ALV00369.1 (Hypothetical protein); ALV00370.1 (Integrase core domain protein); ALV00371.1 (Hypothetical protein); ALV00372.1 (Sigma-70, region 4); ALV00373.1 (Hypothetical protein)
Mixed, incl. AAA domain, and Type II restriction enzyme and methyltransferase RM.Eco57I-like: ALU98578.1 (Hypothetical protein); ALU98579.1 (Hypothetical protein); ALU98580.1 (Hypothetical protein); ALU98581.1 (Type IIS restriction enzyme Eco57I); ALU98582.1 (Hypothetical protein)
Mixed, incl. DNA binding, and Peptidoglycan muralytic activity: ALU99773.1 (Helix-turn-helix domain protein); ALU99774.1 (Hypothetical protein); ALU99775.1 (Phage regulatory protein Rha (Phage_pRha)); ALU99776.1 (Hypothetical protein); ALU99777.1 (Hypothetical protein); ALU99778.1 (AAA-like domain protein); ALU99779.1 (Hypothetical protein); ALU99780.1 (Hypothetical protein); ALU99781.1 (Transglycosylase SLT domain protein); ALU99782.1 (HDOD domain protein); ALU99783.1 (Hypothetical protein); ALU99784.1 (Hypothetical protein); cas9_1 (CRISPR-associated endonuclease Cas9); ALU99816.1 (Hypothetical protein); ALU99817.1 (Hypothetical protein); ALU99818.1 (TraU protein); ALU99819.1 (Transcriptional repressor DicA); ALU99820.1 (Type-F conjugative transfer system pilin assembly protein); ALU99821.1 (Hypothetical protein); ylpA_1 (Lipoprotein YlpA precursor); ALU99823.1 (Hypothetical protein); ALU99824.1 (Hypothetical protein); ALU99829.1 (TraG-like protein, N-terminal region); ALU99986.1 (Helix-turn-helix domain protein); ALU99987.1 (Hypothetical protein); ALU99988.1 (Phage regulatory protein Rha (Phage_pRha)); ALU99989.1 (Hypothetical protein); ALU99990.1 (Hypothetical protein); ALU99991.1 (AAA-like domain protein); ALU99992.1 (Hypothetical protein); ALU99993.1 (Hypothetical protein); ALU99994.1 (Transglycosylase SLT domain protein); ALU99995.1 (HDOD domain protein); ALU99996.1 (Hypothetical protein); ALU99997.1 (Hypothetical protein); cas9_2 (CRISPR-associated endonuclease Cas9); ALV00031.1 (Hypothetical protein); ALV00032.1 (TraU protein); ALV00043.1 (TraG-like protein, N-terminal region); ALV00044.1 (Conjugal transfer mating pair stabilization protein TraN); ALV00045.1 (Hypothetical protein); ALV00046.1 (Hypothetical protein); ALV00047.1 (Hypothetical protein); ALV00048.1 (Conjugative relaxosome accessory transposon protein); ALV00049.1 (Peptidase S26); virB4 (Type IV secretion system protein virB4); ALV00051.1 (Hypothetical protein); ALV00052.1 (Hypothetical protein); ALV00053.1 (Hypothetical protein); ALV00054.1 (Disulfide isomerase/thiol-disulfide oxidase); ALV00055.1 (Bacterial conjugation TrbI-like protein); ALV00056.1 (TraK protein); ALV00057.1 (TraE protein); ALV00058.1 (TraL protein); ALV00059.1 (Hypothetical protein); ALV00060.1 (Hypothetical protein); pcrA_2 (ATP-dependent DNA helicase PcrA); ALV00062.1 (Helix-turn-helix domain protein); ALV00063.1 (Helix-turn-helix domain protein); ALV00474.1 (CAAX amino terminal protease self- immunity)
Mixed, incl. Peptidoglycan muralytic activity, and DNA binding: ALU99773.1 (Helix-turn-helix domain protein); ALU99774.1 (Hypothetical protein); ALU99775.1 (Phage regulatory protein Rha (Phage_pRha)); ALU99776.1 (Hypothetical protein); ALU99777.1 (Hypothetical protein); ALU99778.1 (AAA-like domain protein); ALU99779.1 (Hypothetical protein); ALU99780.1 (Hypothetical protein); ALU99781.1 (Transglycosylase SLT domain protein); ALU99782.1 (HDOD domain protein); ALU99783.1 (Hypothetical protein); ALU99784.1 (Hypothetical protein); cas9_1 (CRISPR-associated endonuclease Cas9); ALU99817.1 (Hypothetical protein); ALU99818.1 (TraU protein); ALU99829.1 (TraG-like protein, N-terminal region); ALU99986.1 (Helix-turn-helix domain protein); ALU99987.1 (Hypothetical protein); ALU99988.1 (Phage regulatory protein Rha (Phage_pRha)); ALU99989.1 (Hypothetical protein); ALU99990.1 (Hypothetical protein); ALU99991.1 (AAA-like domain protein); ALU99992.1 (Hypothetical protein); ALU99993.1 (Hypothetical protein); ALU99994.1 (Transglycosylase SLT domain protein); ALU99995.1 (HDOD domain protein); ALU99996.1 (Hypothetical protein); ALU99997.1 (Hypothetical protein); cas9_2 (CRISPR-associated endonuclease Cas9); ALV00031.1 (Hypothetical protein); ALV00032.1 (TraU protein); ALV00043.1 (TraG-like protein, N-terminal region); ALV00044.1 (Conjugal transfer mating pair stabilization protein TraN); ALV00045.1 (Hypothetical protein); ALV00046.1 (Hypothetical protein); ALV00047.1 (Hypothetical protein); ALV00048.1 (Conjugative relaxosome accessory transposon protein); ALV00049.1 (Peptidase S26); virB4 (Type IV secretion system protein virB4); ALV00051.1 (Hypothetical protein); ALV00052.1 (Hypothetical protein); ALV00053.1 (Hypothetical protein); ALV00054.1 (Disulfide isomerase/thiol-disulfide oxidase); ALV00055.1 (Bacterial conjugation TrbI-like protein); ALV00056.1 (TraK protein); ALV00057.1 (TraE protein); ALV00058.1 (TraL protein); ALV00059.1 (Hypothetical protein); ALV00060.1 (Hypothetical protein); pcrA_2 (ATP-dependent DNA helicase PcrA); ALV00062.1 (Helix-turn-helix domain protein); ALV00063.1 (Helix-turn-helix domain protein); ALV00474.1 (CAAX amino terminal protease self- immunity)
Mostly uncharacterized, incl. Peptidoglycan muralytic activity, and Putative DNA-binding domain superfamily: ALU99773.1 (Helix-turn-helix domain protein); ALU99774.1 (Hypothetical protein); ALU99775.1 (Phage regulatory protein Rha (Phage_pRha)); ALU99776.1 (Hypothetical protein); ALU99777.1 (Hypothetical protein); ALU99778.1 (AAA-like domain protein); ALU99779.1 (Hypothetical protein); ALU99780.1 (Hypothetical protein); ALU99781.1 (Transglycosylase SLT domain protein); ALU99782.1 (HDOD domain protein); ALU99783.1 (Hypothetical protein); ALU99784.1 (Hypothetical protein); cas9_1 (CRISPR-associated endonuclease Cas9); ALU99817.1 (Hypothetical protein); ALU99818.1 (TraU protein); ALU99829.1 (TraG-like protein, N-terminal region); ALV00031.1 (Hypothetical protein); ALV00032.1 (TraU protein); ALV00043.1 (TraG-like protein, N-terminal region); ALV00044.1 (Conjugal transfer mating pair stabilization protein TraN); ALV00045.1 (Hypothetical protein); ALV00046.1 (Hypothetical protein); ALV00047.1 (Hypothetical protein); ALV00048.1 (Conjugative relaxosome accessory transposon protein); ALV00049.1 (Peptidase S26); virB4 (Type IV secretion system protein virB4); ALV00051.1 (Hypothetical protein); ALV00052.1 (Hypothetical protein); ALV00053.1 (Hypothetical protein); ALV00054.1 (Disulfide isomerase/thiol-disulfide oxidase); ALV00055.1 (Bacterial conjugation TrbI-like protein); ALV00056.1 (TraK protein); ALV00057.1 (TraE protein); ALV00058.1 (TraL protein); ALV00059.1 (Hypothetical protein); ALV00060.1 (Hypothetical protein); pcrA_2 (ATP-dependent DNA helicase PcrA); ALV00062.1 (Helix-turn-helix domain protein); ALV00063.1 (Helix-turn-helix domain protein); ALV00474.1 (CAAX amino terminal protease self- immunity)
